EMBL GEMs Mycobacterium malmesburyense WCM 7299: Fatty Acid Degradation
Organism: Mycobacterium malmesburyense WCM 7299
3 reactions and 10 genes.
The model file names no subsystems; reactions are grouped by the subsystem or pathway that their identifiers have in BiGG, VMH, KEGG or MetaCyc, so a group may be only a fragment of its pathway.

reaction | equation | compartment | EC | gene rule | PMID
ACOAD1: Acyl-CoA dehydrogenase (butanoyl-CoA) | Crotonoyl-CoA + H+ + Nicotinamide adenine dinucleotide - reduced => Butanoyl-CoA + Nicotinamide adenine dinucleotide | cytosol | 1.3.99.2 | WP_090339803.1 or WP_090340094.1 or WP_090342143.1 or WP_090343760.1 or WP_090346383.1 | -
ACOAD2: Acyl-CoA dehydrogenase (hexanoyl-CoA) | H+ + Trans-Hex-2-enoyl-CoA + Nicotinamide adenine dinucleotide - reduced => Hexanoyl-CoA (n-C6:0CoA) + Nicotinamide adenine dinucleotide | cytosol | 1.3.1.44 | WP_090340094.1 or WP_090342143.1 or WP_090346383.1 | -
FACOAL140: Fatty acid  CoA ligase  tetradecanoate | ATP + Coenzyme A + Tetradecanoate (n-C14:0) => AMP + Diphosphate + Tetradecanoyl-CoA (n-C14:0CoA) | cytosol | - | WP_090339498.1 or WP_090339959.1 or WP_090340683.1 or WP_090342549.1 or WP_090343810.1 | -

Genes: WP_090339803.1, WP_090340094.1, WP_090342143.1, WP_090343760.1, WP_090346383.1, WP_090339498.1, WP_090339959.1, WP_090340683.1, WP_090342549.1, WP_090343810.1